Organism: Phyllostachys edulis
Source: MapMan bin assignment (PLAZA 5.0)

Genes assigned to this bin (6):
PH02Gene21191, PH02Gene26832, PH02Gene28246, PH02Gene31749, PH02Gene43981, PH02Gene50407

MapMan bin: Cell cycle organisation > organelle division > plastid division > ARC5-recruitment factor (PDV)
Identifier: 13.6.1.4
Parent bin: Cell cycle organisation > organelle division > plastid division
